One subsystem of Gut microbiome atlas model msp_0816c, a genome-scale metabolic model of unclassified Lachnospiraceae (metagenomic species pangenome msp_0816c): 12 reactions.
The model file names no subsystems; reactions are grouped by the subsystem or pathway that their identifiers have in BiGG, VMH, KEGG or MetaCyc, so a group may be only a fragment of its pathway.

1. 2-Acetolactate pyruvate-lyase (carboxylating), EC 2.2.1.6, 4.1.3.18
   2 Pyruvate + H+ → CO2 + ALCTT  (cytosol)

2. 2,3-Dihydroxy-3-methylbutanoate:NADP+ oxidoreductase (isomerizing), EC 1.1.1.86
   NADPH + H+ + ALCTT → NADP + 2,3-Dihydroxy-isovalerate  (cytosol)

3. 2,3-Dihydroxy-3-methylbutanoate hydro-lyase, EC 4.2.1.9
   2,3-Dihydroxy-isovalerate → H2O + 3-Methyl-2-oxobutanoate  (cytosol)

4. (R)-Pantoate:NADP+ 2-oxidoreductase, EC 1.1.1.169
   NADPH + H+ + 2-Dehydropantoate → NADP + Pantoate  (cytosol)

5. ATP:pantothenate 4'-phosphotransferase, EC 2.7.1.33, 2.7.1.34
   ATP + Pantetheine → ADP + Phosphopantetheine  (cytosol)

6. ATP:pantetheine-4'-phosphate adenylyltransferase, EC 2.7.7.3
   ATP + Phosphopantetheine ⇌ PPi + Dephospho-CoA  (cytosol)

7. ATP:dephospho-CoA 3'-phosphotransferase, EC 2.7.1.24
   ATP + Dephospho-CoA → ADP + CoA  (cytosol)

8. Dephospho-CoA nucleotidohydrolase, EC 3.6.1.9
   H2O + Dephospho-CoA → AMP + Phosphopantetheine  (cytosol)

9. ATP:pantothenate 4'-phosphotransferase, EC 2.7.1.33
   ATP + N-Pantothenoylcysteine ⇌ ADP + (R)-4'-Phosphopantothenoyl-L-cysteine  (cytosol)

10. N-[(R)-4'-Phosphopantothenoyl]-L-cysteine carboxy-lyase, EC 4.1.1.36
   H+ + (R)-4'-Phosphopantothenoyl-L-cysteine → CO2 + Phosphopantetheine  (cytosol)

11. CoA:apo-[acyl-carrier-protein] pantetheinephosphotransferase, EC 2.7.8.7
   CoA + apo-ACP → Adenosine 3-5-bisphosphate + ACP  (cytosol)

12. ATP:pantothenate 4'-phosphotransferase, EC 2.7.1.33
   ATP + PAN → ADP + 4-phosphopantothenate  (cytosol)

Subsystem: Pantothenate and CoA biosynthesis